# Folate biosynthesis - Limimaricola variabilis
KEGG pathway lvr00790
Organism: Limimaricola variabilis (Prokaryotes > Bacteria > Alphaproteobacteria > Limimaricola)
Genes are placed on KEGG's reference pathway by orthology. The organism may not use every step.
Class: Metabolism > Metabolism of cofactors and vitamins

[PreQ1 biosynthesis, GTP => 7-Aminomethyl-7-deazaguanine (module M00988, complete in this genome)]
1) GTP => Formamidopyrimidine nucleoside triphosphate. GTP + H2O <=> Formamidopyrimidine nucleoside triphosphate (R00428, EC 3.5.4.16). Catalysed by GTP cyclohydrolase IB: folE2 (T8T21_07525).
2) Formamidopyrimidine nucleoside triphosphate => 2,5-Diaminopyrimidine nucleoside triphosphate. Formamidopyrimidine nucleoside triphosphate + H2O <=> 2,5-Diaminopyrimidine nucleoside triphosphate + Formate (R05046, EC 3.5.4.16). Catalysed by GTP cyclohydrolase IB: folE2.
3) 2,5-Diaminopyrimidine nucleoside triphosphate <=> 2,5-Diamino-6-(5'-triphosphoryl-3',4'-trihydroxy-2'-oxopentyl)-amino-4-oxopyrimidine (R05048, EC 3.5.4.16). Catalysed by GTP cyclohydrolase IB: folE2.
4) 2,5-Diamino-6-(5'-triphosphoryl-3',4'-trihydroxy-2'-oxopentyl)-amino-4-oxopyrimidine => 7,8-Dihydroneopterin 3'-triphosphate. 7,8-Dihydroneopterin 3'-triphosphate + H2O <=> 2,5-Diamino-6-(5'-triphosphoryl-3',4'-trihydroxy-2'-oxopentyl)-amino-4-oxopyrimidine (R04639, EC 3.5.4.16). Catalysed by GTP cyclohydrolase IB: folE2.
5) 7,8-Dihydroneopterin 3'-triphosphate => 6-Carboxy-5,6,7,8-tetrahydropterin. 7,8-Dihydroneopterin 3'-triphosphate + H2O <=> 6-Carboxy-5,6,7,8-tetrahydropterin + Acetaldehyde + Triphosphate (R09959, EC 4.1.2.50). Catalysed by 6-pyruvoyltetrahydropterin/6-carboxytetrahydropterin synthase: T8T21_01360.
6) 6-Carboxy-5,6,7,8-tetrahydropterin => 7-Carboxy-7-carbaguanine. 6-Carboxy-5,6,7,8-tetrahydropterin <=> 7-Carboxy-7-carbaguanine + Ammonia (R10002, EC 4.3.99.3). Catalysed by 7-carboxy-7-deazaguanine synthase: queE (T8T21_01365).
7) 7-Carboxy-7-carbaguanine => 7-Cyano-7-carbaguanine. 2 ATP + Ammonia + 7-Carboxy-7-carbaguanine <=> 2 AMP + 2 Diphosphate + 7-Cyano-7-carbaguanine (R09978, EC 6.3.4.20). Catalysed by 7-cyano-7-deazaguanine synthase: queC (T8T21_01355).
8) 7-Cyano-7-carbaguanine => 7-Aminomethyl-7-carbaguanine. 7-Aminomethyl-7-carbaguanine + 2 NADP+ <=> 7-Cyano-7-carbaguanine + 2 NADPH + 2 H+ (R07605, EC 1.7.1.13). Catalysed by 7-cyano-7-deazaguanine reductase: queF (T8T21_19375).

[Molybdenum cofactor biosynthesis, GTP => molybdenum cofactor (module M00880, complete in this genome)]
1) GTP => (8S)-3',8-Cyclo-7,8-dihydroguanosine 5'-triphosphate. GTP + S-Adenosyl-L-methionine + Reduced acceptor <=> (8S)-3',8-Cyclo-7,8-dihydroguanosine 5'-triphosphate + 5'-Deoxyadenosine + L-Methionine + Acceptor (R09394, EC 4.1.99.22). Catalysed by GTP 3',8-cyclase: moaA (T8T21_06425).
2) (8S)-3',8-Cyclo-7,8-dihydroguanosine 5'-triphosphate => Precursor Z. (8S)-3',8-Cyclo-7,8-dihydroguanosine 5'-triphosphate + H2O <=> Precursor Z + Diphosphate (R11372, EC 4.6.1.17). Catalysed by cyclic pyranopterin monophosphate synthase: moaC (T8T21_01255).
3) Precursor Z => Molybdopterin. Precursor Z + 2 Thiocarboxy-[sulfur-carrier protein] <=> Molybdopterin + 2 Sulfur-carrier protein (R09395, EC 2.8.1.12). Catalysed by molybdopterin synthase catalytic subunit: T8T21_12940.
4) Molybdopterin => Adenylated molybdopterin. ATP + Molybdopterin <=> Diphosphate + Adenylated molybdopterin (R09726, EC 2.7.7.75). Catalysed by molybdopterin adenylyltransferase: moaB (T8T21_13105).
5) Adenylated molybdopterin => Molybdoenzyme molybdenum cofactor. Adenylated molybdopterin + Molybdate <=> Molybdoenzyme molybdenum cofactor + AMP + H2O (R09735, EC 2.10.1.1). Catalysed by molybdopterin molybdotransferase: glp (T8T21_01250).

[Tetrahydrofolate biosynthesis, GTP => THF (module M00126, partly present)]
1) GTP => Formamidopyrimidine nucleoside triphosphate. Reaction R00428 (folE2), as in step 1 of module M00988.
2) Formamidopyrimidine nucleoside triphosphate => 2,5-Diaminopyrimidine nucleoside triphosphate. Reaction R05046 (folE2), as in step 2 of module M00988.
3) 2,5-Diaminopyrimidine nucleoside triphosphate => 2,5-Diamino-6-(5'-triphosphoryl-3',4'-trihydroxy-2'-oxopentyl)-amino-4-oxopyrimidine. Reaction R05048 (folE2), as in step 3 of module M00988.
4) 2,5-Diamino-6-(5'-triphosphoryl-3',4'-trihydroxy-2'-oxopentyl)-amino-4-oxopyrimidine => 7,8-Dihydroneopterin 3'-triphosphate. Reaction R04639 (folE2), as in step 4 of module M00988.
5) 7,8-Dihydroneopterin 3'-triphosphate => Dihydroneopterin phosphate. Reaction R04638. No gene is listed for this step.
6) Dihydroneopterin phosphate => 7,8-Dihydroneopterin. Reaction R04621. No gene is listed for this step.
7) 7,8-Dihydroneopterin => 6-(Hydroxymethyl)-7,8-dihydropterin. 7,8-Dihydroneopterin <=> Glycolaldehyde + 6-(Hydroxymethyl)-7,8-dihydropterin (R03504, EC 4.1.2.25). Catalysed by 7,8-dihydroneopterin aldolase/epimerase/oxygenase: T8T21_07480.
8) 6-(Hydroxymethyl)-7,8-dihydropterin => 6-Hydroxymethyl-7,8-dihydropterin diphosphate. ATP + 6-(Hydroxymethyl)-7,8-dihydropterin <=> AMP + 6-Hydroxymethyl-7,8-dihydropterin diphosphate (R03503, EC 2.7.6.3). Catalysed by 2-amino-4-hydroxy-6-hydroxymethyldihydropteridine diphosphokinase: folK (T8T21_11940).
9) From the product of step 7: 6-(Hydroxymethyl)-7,8-dihydropterin => Dihydropteroate. 6-(Hydroxymethyl)-7,8-dihydropterin + 4-Aminobenzoate <=> Dihydropteroate + H2O (R03066, EC 2.5.1.15). Catalysed by dihydropteroate synthase: folP (T8T21_07475).
10) From the product of step 8: 6-Hydroxymethyl-7,8-dihydropterin diphosphate => Dihydropteroate. 6-Hydroxymethyl-7,8-dihydropterin diphosphate + 4-Aminobenzoate <=> Diphosphate + Dihydropteroate (R03067, EC 2.5.1.15). Catalysed by dihydropteroate synthase: folP.
11) Dihydropteroate => Dihydrofolate. ATP + Dihydropteroate + L-Glutamate <=> ADP + Orthophosphate + Dihydrofolate (R02237, EC 6.3.2.12, 6.3.2.17). Catalysed by dihydrofolate synthase / folylpolyglutamate synthase: T8T21_10400.
12) Dihydrofolate <=> Tetrahydrofolate. Reaction R00936 or R00939. No gene is listed for this step.

[Further reactions]
* GTP => 2,5-Diamino-6-(5-phospho-D-ribosylamino)pyrimidin-4(3H)-one. GTP + 4 H2O <=> Formate + 2,5-Diamino-6-(5-phospho-D-ribosylamino)pyrimidin-4(3H)-one + 2 Orthophosphate (R00425, EC 3.5.4.25). Catalysed by GTP cyclohydrolase II: ribA (T8T21_12115); 3,4-dihydroxy 2-butanone 4-phosphate synthase / GTP cyclohydrolase II: ribB (T8T21_08770).
* 7,8-Dihydroneopterin 3'-triphosphate => 6-Pyruvoyltetrahydropterin. 7,8-Dihydroneopterin 3'-triphosphate <=> 6-Pyruvoyltetrahydropterin + Triphosphate (R04286, EC 4.2.3.12). Catalysed by 6-pyruvoyltetrahydropterin/6-carboxytetrahydropterin synthase: T8T21_01360.
* 7,8-Dihydroneopterin => 7,8-Dihydroxanthopterin. 7,8-Dihydroneopterin + Oxygen <=> 7,8-Dihydroxanthopterin + Formate + Glycolaldehyde (R11037, EC 1.13.11.81). Catalysed by 7,8-dihydroneopterin aldolase/epimerase/oxygenase: T8T21_07480.
* 7,8-Dihydroneopterin <=> 7,8-Dihydromonapterin (R11073, EC 5.1.99.8). Catalysed by 7,8-dihydroneopterin aldolase/epimerase/oxygenase: T8T21_07480.
* Tetrahydrofolate <=> THF-L-glutamate. ATP + Tetrahydrofolate + L-Glutamate <=> ADP + Orthophosphate + THF-L-glutamate (R00942, EC 6.3.2.17). Catalysed by dihydrofolate synthase / folylpolyglutamate synthase: T8T21_10400.
* 4a-Hydroxytetrahydrobiopterin => Dihydrobiopterin. 4a-Hydroxytetrahydrobiopterin <=> Dihydrobiopterin + H2O (R04734, EC 4.2.1.96). Catalysed by 4a-hydroxytetrahydrobiopterin dehydratase: T8T21_10330.
* Molybdoenzyme molybdenum cofactor => Guanylyl molybdenum cofactor. Molybdoenzyme molybdenum cofactor + GTP <=> Guanylyl molybdenum cofactor + Diphosphate (R11581, EC 2.7.7.77). Catalysed by molybdenum cofactor guanylyltransferase: mobA (T8T21_13015).
* Molybdoenzyme molybdenum cofactor => Cytidylyl molybdenum cofactor. Molybdoenzyme molybdenum cofactor + CTP <=> Cytidylyl molybdenum cofactor + Diphosphate (R11582, EC 2.7.7.76). Catalysed by molybdenum cofactor cytidylyltransferase: T8T21_14820, T8T21_17875.
* Chorismate => 4-Amino-4-deoxychorismate. Chorismate + L-Glutamine <=> 4-Amino-4-deoxychorismate + L-Glutamate (R01716, EC 2.6.1.85). Catalysed by para-aminobenzoate synthetase component I: T8T21_15590.
* 4-Amino-4-deoxychorismate => 4-Aminobenzoate. 4-Amino-4-deoxychorismate <=> 4-Aminobenzoate + Pyruvate (R05553, EC 4.1.3.38). Catalysed by 4-amino-4-deoxychorismate lyase: T8T21_15595.
* THF-polyglutamate <=> THF-polyglutamate. ATP + THF-polyglutamate(n) + L-Glutamate <=> ADP + Orthophosphate + THF-polyglutamate(n+1) (R04241, EC 6.3.2.17). Catalysed by dihydrofolate synthase / folylpolyglutamate synthase: T8T21_10400.

[Modules complete in this genome]
* Molybdenum cofactor biosynthesis, GTP => molybdenum cofactor (M00880)
* PreQ1 biosynthesis, GTP => 7-Aminomethyl-7-deazaguanine (M00988)
